AMP biosynthesis via de novo pathway in Cryptococcus amylolentus CBS 6039

Class: Purine metabolism. Proteins placed by automatic annotation (unreviewed entries).

Sub-pathway: AMP from IMP
Step 1 of 2: adenylosuccinate synthase (EC 6.3.4.4). Genes: L202_00122 (A0A1E3I671)
  IMP + L-aspartate + GTP = N(6)-(1,2-dicarboxyethyl)-AMP + GDP + phosphate + 2 H(+) [RHEA:15753]
Step 2 of 2: adenylosuccinate lyase (EC 4.3.2.2). Genes: L202_08354 (A0A1E3H9D9)
  (2S)-2-[5-amino-1-(5-phospho-beta-D-ribosyl)imidazole-4-carboxamido]succinate = 5-amino-1-(5-phospho-beta-D-ribosyl)imidazole-4-carboxamide + fumarate [RHEA:23920]
  N(6)-(1,2-dicarboxyethyl)-AMP = fumarate + AMP [RHEA:16853]
